Limonene and pinene degradation in Acetobacter sp. CAG:977 (metagenomic species pangenome msp_0895)
Subsystem of Gut microbiome atlas model msp_0895, a genome-scale metabolic model of Acetobacter sp. CAG:977 (metagenomic species pangenome msp_0895). It holds 3 reactions.
The model file names no subsystems; reactions are grouped by the subsystem or pathway that their identifiers have in BiGG, VMH, KEGG or MetaCyc, so a group may be only a fragment of its pathway.

reaction | equation | compartment | EC | gene rule | PMID
rxn04234: Aldehyde:NAD+ oxidoreductase | H2O + NAD + Perillaldehyde => NADH + 2 H+ + Perillic acid | cytosol | 1.2.1.3 | - | -
rxn04274: cis-2-Methyl-5-isopropylhexa-2,5-dienoyl-CoA hydro-lyase | H2O + cis-2-Methyl-5-isopropylhexa-2,5-dienoyl-CoA <=> 3-Hydroxy-2,6-dimethyl-5-methylene-heptanoyl-CoA | cytosol | 4.2.1.17 | - | -
rxn04275: trans-2-Methyl-5-isopropylhexa-2,5-dienoyl-CoA hydro-lyase | H2O + trans-2-Methyl-5-isopropylhexa-2,5-dienoyl-CoA <=> 3-Hydroxy-2,6-dimethyl-5-methylene-heptanoyl-CoA | cytosol | 4.2.1.17 | - | -